L-serine biosynthesis in Streptomyces curacoi

Class: Amino-acid biosynthesis. Proteins placed by automatic annotation (unreviewed entries).

Sub-pathway: L-serine from 3-phospho-D-glycerate
Step 1 of 3: phosphoglycerate dehydrogenase (EC 1.1.1.95); 2-oxoglutarate reductase (EC 1.1.1.399). Genes: AQI70_35970 (A0A117NUB5)
  (2R)-3-phosphoglycerate + NAD(+) = 3-phosphooxypyruvate + NADH + H(+) [RHEA:12641]
  (R)-2-hydroxyglutarate + NAD(+) = 2-oxoglutarate + NADH + H(+) [RHEA:49612]
Step 2 of 3: phosphoserine transaminase (EC 2.6.1.52). Genes: serC (AQI70_24160, A0A124GYV1)
  O-phospho-L-serine + 2-oxoglutarate = 3-phosphooxypyruvate + L-glutamate [RHEA:14329]
  4-(phosphooxy)-L-threonine + 2-oxoglutarate = (R)-3-hydroxy-2-oxo-4-phosphooxybutanoate + L-glutamate [RHEA:16573]
Step 3 of 3: phosphoserine phosphatase (EC 3.1.3.3). Genes: AQI70_00085 (A0A124H7S9)
  O-phospho-L-serine + H2O = L-serine + phosphate [RHEA:21208]
  O-phospho-D-serine + H2O = D-serine + phosphate [RHEA:24873]
